Lipoprotein biosynthesis (diacylglyceryl transfer) in Syntrophobacter fumaroxidans MPOB

Class: Protein modification. Proteins placed by automatic annotation (unreviewed entries).

Member: phosphatidylglycerol--prolipoprotein diacylglyceryl transferase (EC 2.5.1.145). Genes: lgt (Sfum_3071, A0LMU2)
  L-cysteinyl-[prolipoprotein] + a 1,2-diacyl-sn-glycero-3-phospho-(1'-sn-glycerol) = an S-1,2-diacyl-sn-glyceryl-L-cysteinyl-[prolipoprotein] + sn-glycerol 1-phosphate + H(+) [RHEA:56712]
